Pathway: Nitrogen metabolism - Chromobacterium haemolyticum
KEGG pathway chae00910
Organism: Chromobacterium haemolyticum (Prokaryotes > Bacteria > Betaproteobacteria > Chromobacterium)
The steps and any description are KEGG's general ones. This genome's genes are matched to them by orthology.
Class: Metabolism > Energy metabolism

The biological process of the nitrogen cycle is a complex interplay among different microorganisms catalyzing different reactions, where nitrogen is found in various oxidation states ranging from +5 in nitrate to -3 in ammonia. The core nitrogen cycle involves four reduction pathways and two oxidation pathways. Nitrogen fixation is the process of reducing atmospheric molecular nitrogen to ammonia, a biologically useful reduced form incorporated into amino acids and other vital compounds. The ability of fixing atmospheric nitrogen by the nitrogenase enzyme complex is present in restricted prokaryotes (diazotrophs). The other reduction pathways are assimilatory nitrate reduction and dissimilatory nitrate reduction both for conversion to ammonia, and denitrification. Denitrification is a respiration in which nitrate or nitrite is reduced as a terminal electron acceptor under low oxygen or anoxic conditions, producing gaseous nitrogen compounds (N2, NO and N2O) to the atmosphere. The two oxidation pathways are nitrification and anaerobic ammonium oxidation (anammox). Nitrification is the oxidation of ammonia (NH3) with oxygen into nitrite followed by the oxidation of nitrite into nitrate. The first step is performed by ammonia-oxidizing microorganisms (e.g., Nitrosomonas and Nitrosococcus) and the second step by nitrite-oxidizing microorganisms (e.g., Nitrobacter). Anammox is a biochemical process of oxidizing ammonium (NH4+) into dinitrogen gas (N2) using nitrite as an electron acceptor. It occurs in the anammoxosome, a membrane bound compartment inside the cytoplasm, of anammox bacteria (e.g., Planctomycetes).

## Assimilatory nitrate reduction, nitrate => ammonia (module M00531, complete in this genome)
1) Nitrate <=> Nitrite. Nitrite + Acceptor + H2O <=> Nitrate + Reduced acceptor (R00798, EC 1.7.99.-). Catalysed by nitrate reductase / nitrite oxidoreductase, alpha subunit: narG (CH06BL_12700); nitrate reductase / nitrite oxidoreductase, beta subunit: narH (CH06BL_12710); assimilatory nitrate reductase catalytic subunit: CH06BL_13980; nitrate reductase gamma subunit: narI (CH06BL_12730).
2) Nitrite => Ammonia. Ammonia + 3 NAD+ + 2 H2O <=> Nitrite + 3 NADH + 3 H+ (R00787, EC 1.7.1.4). Catalysed by nitrite reductase [NAD(P)H] small subunit: nirD (CH06BL_13990); nitrite reductase [NAD(P)H] large subunit: nasD (CH06BL_14000). Alternatively: Ammonia + 3 NADP+ + 2 H2O <=> Nitrite + 3 NADPH + 3 H+ (R00789, EC 1.7.1.4). Catalysed by nitrite reductase [NAD(P)H] small subunit: nirD; nitrite reductase [NAD(P)H] large subunit: nasD.

## Further reactions
- Nitric oxide => Nitrous oxide. 2 Nitric oxide + 2 Ferrocytochrome c + 2 H+ <=> Nitrous oxide + 2 Ferricytochrome c + H2O (R00294, EC 1.7.2.5). Catalysed by nitric oxide reductase subunit C: norC (CH06BL_40800); nitric oxide reductase subunit B: norB (CH06BL_40790).
- Nitrate => Nitrite. Nitrate + Hydroquinone <=> Nitrite + Quinone + H2O (R09497, EC 1.7.5.1). Catalysed by nitrate reductase / nitrite oxidoreductase, alpha subunit: narG; nitrate reductase / nitrite oxidoreductase, beta subunit: narH; nitrate reductase gamma subunit: narI.
- Formamide => Ammonia + Formate. Formamide + H2O <=> Formate + Ammonia (R00524, EC 3.5.1.49). Catalysed by formamidase: CH06BL_16590.

## Other genes on the map
- narK (CH06BL_05840): nitrite extrusion protein [K02575]
- CH06BL_11520: nitrite extrusion protein [K02575]
- narK (CH06BL_11530): nitrite extrusion protein [K02575]
- nasA (CH06BL_14010): nitrate transporter [K02575]

## Modules complete in this genome
- Assimilatory nitrate reduction, nitrate => ammonia (M00531)
